Weissella cibaria ZJU.1
=======================

Carbohydrate-active enzymes of this genome, by CAZy family (locus or protein name [GenBank protein]).
Taxonomy ID: 137591
Lineage: cellular organisms; Bacteria; Bacillati; Bacillota; Bacilli; Lactobacillales; Lactobacillaceae; Weissella
Glycoside Hydrolases (GH) in 31 proteins; GlycosylTransferases (GT) in 40 proteins; Carbohydrate Esterases (CE) in 1 proteins; Carbohydrate-Binding Modules (CBM) in 10 proteins

GH1
  ACETQG_05300 [XGU41410.1]
  ACETQG_07265 [XGU39596.1]
  ACETQG_11435 [XGU40374.1]
  ACETQG_00595 [XGU40533.1]
  ACETQG_00590 [XGU40532.1]
  ACETQG_00995 [XGU40601.1]
  ACETQG_00185 (AscB) [XGU40461.1]
  ACETQG_02085 [XGU40800.1]
  ACETQG_07250 [XGU39593.1]
  ACETQG_07250 [XGU39593.1]
GH2
  ACETQG_05250 [XGU41400.1]
  ACETQG_05250 [XGU41400.1]
GH3
  ACETQG_09060 [XGU39927.1]
GH8
  ACETQG_10520 [XGU40200.1]
GH13
  ACETQG_09475 [XGU40006.1]
  ACETQG_00370 (fragment) [XGU40498.1]
GH25
  ACETQG_07415 [XGU39625.1]
  ACETQG_04600 [XGU41271.1]
  ACETQG_03655 [XGU41088.1]
  ACETQG_03655 [XGU41088.1]
GH31
  ACETQG_00920 (YicI) [XGU40587.1]
GH32
  ACETQG_06110 [XGU39390.1]
GH42
  ACETQG_11400 [XGU40367.1]
  ACETQG_11400 [XGU40367.1]
GH43
  ACETQG_10620 [XGU40220.1]
GH43+CBM91
  ACETQG_00270 [XGU40478.1]
GH65
  ACETQG_02320 [XGU40842.1]
  ACETQG_02320 [XGU40842.1]
GH70
  ACETQG_05685 [XGU39305.1]
GH73
  ACETQG_05590 [XGU41465.1]
  ACETQG_08275 [XGU39792.1]
  ACETQG_04650 [XGU41281.1]
  ACETQG_04590 [XGU41269.1]
GH170
  ACETQG_00320 [XGU40488.1]
GHnc
  ACETQG_04695 [XGU41290.1]
GT2
  ACETQG_04850 [XGU41320.1]
  ACETQG_10455 [XGU40187.1]
  ACETQG_10525 [XGU40201.1]
  ACETQG_10875 [XGU40265.1]
  ACETQG_04400 [XGU41233.1]
  ACETQG_04675 [XGU41286.1]
  ACETQG_10395 [XGU40175.1]
  ACETQG_08015 [XGU39740.1]
  ACETQG_04865 [XGU41323.1]
  ACETQG_10440 [XGU40184.1]
  ACETQG_10420 (fragment) [XGU40180.1]
  ACETQG_04670 [XGU41285.1]
  ACETQG_10420 (fragment) [XGU40180.1]
  ACETQG_04660 [XGU41283.1]
  ACETQG_00565 [XGU40527.1]
  ACETQG_04660 [XGU41283.1]
  ACETQG_00565 [XGU40527.1]
  ACETQG_04670 [XGU41285.1]
GT4
  ACETQG_07775 [XGU39692.1]
  ACETQG_10450 [XGU40186.1]
  ACETQG_02180 [XGU40817.1]
  ACETQG_11785 [XGU41538.1]
  ACETQG_03190 [XGU41009.1]
  ACETQG_04545 [XGU41260.1]
  ACETQG_08710 (fragment) [XGU39860.1]
  ACETQG_03195 [XGU41010.1]
  ACETQG_00765 [XGU40566.1]
  ACETQG_01040 [XGU40610.1]
  ACETQG_08715 [XGU39861.1]
  ACETQG_02170 [XGU40815.1]
  ACETQG_00760 [XGU40565.1]
  ACETQG_04550 [XGU41261.1]
  ACETQG_04550 [XGU41261.1]
  ACETQG_04840 [XGU41318.1]
  ACETQG_04840 [XGU41318.1]
  ACETQG_02170 [XGU40815.1]
  ACETQG_00760 [XGU40565.1]
GT5
  ACETQG_00360 (GlgA) [XGU40496.1]
GT28
  ACETQG_07950 (MurG) [XGU39727.1]
GT32
  ACETQG_04535 [XGU41258.1]
  ACETQG_04535 [XGU41258.1]
GT35
  ACETQG_00365 [XGU40497.1]
GT51
  ACETQG_05505 [XGU41449.1]
  ACETQG_11325 [XGU40352.1]
  ACETQG_04205 [XGU41496.1]
  ACETQG_04205 [XGU41496.1]
GT111
  ACETQG_04630 [XGU41277.1]
GT113
  ACETQG_02190 [XGU40819.1]
GT119
  ACETQG_01630 [XGU40719.1]
  ACETQG_05760 [XGU39320.1]
  ACETQG_05760 [XGU39320.1]
CE9
  ACETQG_01680 (NagA) [XGU40728.1]
CBM48+GH13
  ACETQG_00345 (GlgB) [XGU40493.1]
CBM50
  ACETQG_09125 [XGU39939.1]
  ACETQG_09135 [XGU39941.1]
  ACETQG_09130 [XGU39940.1]
  ACETQG_02740 [XGU40924.1]
  ACETQG_07360 [XGU39614.1]
  ACETQG_07360 [XGU39614.1]
  ACETQG_04300 [XGU41213.1]
  ACETQG_04300 [XGU41213.1]
  ACETQG_08220 [XGU39781.1]
  ACETQG_08220 [XGU39781.1]
CBM50+CBM50
  ACETQG_09270 [XGU39968.1]